Organism: Oropetium thomaeum
Source: MapMan bin assignment (PLAZA 5.0)

CER1-CER3 complex (15):
Ot_Chr1_g02791, Ot_Chr1_g02905, Ot_Chr5_g15275, Ot_Chr5_g03375, Ot_Chr3_gn34342, Ot_Chr6_g12091, Ot_Chr1_g04611, Ot_Chr1_g18379, Ot_Chr3_g10065, Ot_Chr1_gn31092, Ot_Chr2_gn33067, Ot_Chr2_g15729, Ot_Chr1_gn30619, Ot_Chr4_g07597, Ot_Chr2_g10702

MapMan bin: Cell wall organisation > cutin and suberin > cuticular lipid formation > alkane-forming pathway
Identifier: 21.9.1.7
Parent bin: Cell wall organisation > cutin and suberin > cuticular lipid formation
Child terms with annotated genes: Cell wall organisation > cutin and suberin > cuticular lipid formation > alkane-forming pathway > CER1-CER3 alkane-forming complex (15)
